TCA cycle, glyoxylate bypass in Salaquimonas pukyongi RR3-28

Genome GCF_001953055.1 (Alphaproteobacteria); 2 of 2 orthologous groups present.

- AceA, Isocitrate lyase (COG2224; EC 4.1.3.1): BVL55_RS06220 (WP_083649400.1, 547 aa)
- AceB, Malate synthase (COG2225; EC 2.3.3.9): BVL55_RS15950 (WP_075997723.1, 726 aa)
